GMP biosynthesis in Devosia crocina

Class: Purine metabolism. Proteins placed by automatic annotation (unreviewed entries).

Sub-pathway: GMP from XMP (L-Gln route)
Step 1 of 1: GMP synthase (glutamine-hydrolyzing) (EC 6.3.5.2). Genes: guaA (SAMN05216456_2134, A0A1I7NL81)
  XMP + L-glutamine + ATP + H2O = GMP + L-glutamate + AMP + diphosphate + 2 H(+) [RHEA:11680]
